Pathway: Cadherin signaling - Chiloscyllium punctatum (brownbanded bambooshark)
KEGG pathway cpun04519
Organism: Chiloscyllium punctatum (brownbanded bambooshark) (Eukaryotes > Animals > other Vertebrates > Cartilaginous fishes)
Projected from a reference pathway through KEGG orthologs, so not all of it need apply to this organism.

Interactions and regulation (reference wiring, genes placed by orthology)
  Key: -> activation, -| inhibition, => induced expression, =| repressed expression, --- binding, -+- dissociation, ..> indirect effect, -/- lost interaction, ... state change.
  the complex of wasf1 + 140481856 [ABI2] + brk1 + nckap1/140471217 [NCKAP1] + cyfip1/cyfip2 -> arpc5lb group (arpc5lb, arpc3, arpc1b, arpc2, 140479788 [ARPC5], 140483671 [ARPC4], 140464355 [ARPC1A_B], 140480815 [ACTR3], 140482334 [ACTR3], 140483352 [ACTR2])
  arpc5lb group -> actb2 group (actb2, 140464004 [ACTB_G1], 140476837 [ACTB_G1], 140476838 [ACTB_G1], 140476839 [ACTB_G1], 140476840 [ACTB_G1], 140476998 [ACTB_G1], 140476999 [ACTB_G1], 140477000 [ACTB_G1])
  wnt16 group (wnt16, wnt4, wnt1, wnt2, wnt2bb, wnt5b, wnt5a, wnt8b, wnt10b, wnt10a, wnt11, 140495998 [WNT11]) -> the complex of lrp6/lrp5 + fzd10 group (fzd10, fzd8a, fzd4, 140491366 [FZD9_10], 140465881 [FZD2], 140481906 [FZD5_8], 140464621 [FZD3], 140480649 [FZD1_7], 140477184 [FZD6])
  the complex of lrp6/lrp5 + fzd10 group -> dvl3b/dvl2/140487024 [DVL]
  dvl3b/dvl2/140487024 [DVL] -| the complex of gsk3ba + axin1/axin2 + apc/apc2
  cdh11 group (cdh11, cdh15, cdh16, cdh23, cdh31, 140476719 [CDH2], 140462989 [CDH4], 140496281 [CDH5], 140464827 [CDH12]) -+- ctnnd1/140464970 [CTNND2]; ctnnb1
  ctnnd1/140464970 [CTNND2] -| rhocb/140483613 [RHOA]
  rhocb/140483613 [RHOA] -> rock1/140465898 [ROCK2]
  rock1/140465898 [ROCK2] -> ikbkb/140484679 [IKBKA] (indirect effect)
  ikbkb/140484679 [IKBKA] -> nfkbiab/140454586 [NFKBIA] (phosphorylation)
  nfkbiab/140454586 [NFKBIA] -+- nfkb1/140492319 [NFKB1]
  ctnnb1 -> ctnnb1 (indirect effect)
  ctnnb1 -+- ctnna2/ctnna1
  ctnnb1 -> lef1/tcf7l2/140492018 [TCF7]
  ctnna2/ctnna1 -| ikbkb/140484679 [IKBKA]
  gsk3ba -| ctnnb1 (phosphorylation)
  axin1/axin2 -> the complex of gsk3ba + apc/apc2 + csnk1a1
  140482684 [PTK2B] -| 140489038 [RAC1]/140463980 [RAC3]
  140482684 [PTK2B] -| gsk3ba (phosphorylation)
  140489038 [RAC1]/140463980 [RAC3] -> wasf1
  ppp1r1b -| ppp1cb/ppp1cc
  cdh11 group --- ctnnb1; 140481335 [JUP]; ctnnd1/140464970 [CTNND2]
  cdh11 group -> egfra/erbb2; 140459705 [FGFR1]; met; flt4/kdr; igf1ra; pdgfra/pdgfrb
  ctnnd1/140464970 [CTNND2] -> arhgap35a
  arhgap35a -| rhocb/140483613 [RHOA]
  140481335 [JUP] --- ctnna2/ctnna1
  ctnna2/ctnna1 --- wtip/140464848 [AJUBA]; actb2 group; fmn1 group (fmn1, afdna, tjp1a, actn1, 140471276 [LIMA1], 140484676 [VCL], 140454623 [ACTN1_4])
  ctnna2/ctnna1 -> nf2b
  wtip/140464848 [AJUBA] -> yap1/140478725 [YAP1] (indirect effect)
  wtip/140464848 [AJUBA] -| lats1/xpo4
  lats1/xpo4 -| yap1/140478725 [YAP1] (phosphorylation)
  fmn1 group --- actb2 group
  ctnnb1 --- ctnna2/ctnna1
  nf2b -> sav1
  sav1 -> lats1/xpo4 (phosphorylation)
  pcdh7b group (pcdh7b, pcdh20, pcdh11, 140481574 [PCDHD1], 140491840 [PCDHD1], 140495690 [PCDHD1]) -| ppp1cb/ppp1cc; ctnnb1
  pcdh19 -> the complex of gsk3ba + apc/apc2 + csnk1a1 (indirect effect)
  taok3a/taok1a -> 140464325 [MAP2K3] (phosphorylation)
  egfra/erbb2 -> rras2 group (rras2, mrasa, nras, 140489382 [RRAS2], 140493701 [HRAS]) (indirect effect)
  rras2 group -> raf1b
  raf1b -> map2k1/map2k2a (phosphorylation)
  map2k1/map2k2a -> mapk1 (phosphorylation)
  pcdh19 --- gabrb3 group (gabrb3, gabrb2a, gabrd, gabrg1, gabrg3, gabrg2, gabrb4, 140454656 [GABRR], 140476295 [GABRB], 140495784 [GABRE]); the complex of wasf1 + 140481856 [ABI2] + brk1 + nckap1/140471217 [NCKAP1] + cyfip1/cyfip2
  the complex of wasf1 + 140481856 [ABI2] + brk1 + nckap1/140471217 [NCKAP1] + cyfip1/cyfip2 -> arpc5lb group
  actb2 group -> 140476719 [CDH2]; gabrb3 group (indirect effect)
  140496172 [ERBIN] -| shoc2
  shoc2 -> rras2 group
  140467140 [PKP1] -| the complex of ywhae1 + yap1/140478725 [YAP1]
  140457924 [PKP2] -> yap1/140478725 [YAP1] (indirect effect)
  pcdh15b --- cdh23
  cdh23 --- ush1c/140463811 [USH1G]
  ush1c/140463811 [USH1G] --- myo1d group (myo1d, myo1ea, myo1b, myo1ha, myo1f, myo7aa, 140471167 [MYO1], 140476993 [MYO1], 140491217 [MYO1])
  cdh23 --- pcdh15b
  pcdh15b --- the complex of lhfpl3 group (lhfpl3, lhfpl4b, lhfpl2b, 140467315 [LHFPL], 140481256 [LHFPL]) + tmie + tmc5 group (tmc5, tmc2b, tmc1, 140464039 [TMC], 140464040 [TMC], 140464730 [TMC]) + cib2/140482520 [CIB2]
  wnt16 group -> the complex of lrp6/lrp5 + fzd10 group
  the complex of lrp6/lrp5 + fzd10 group -> ctnnb1 (indirect effect)
  ctnnb1 -> lef1/tcf7l2/140492018 [TCF7]
  140476861 [DSC1] --- the complex of 140493484 [PKP3]/140467140 [PKP1]/140457924 [PKP2] + dspa + 140481335 [JUP]
  140476861 [DSC1] -> gja1b; scn3b group (scn3b, scn5lab, 140458827 [SCN1B], 140494211 [SCN2B], 140494213 [SCN4B]) (indirect effect)
  the complex of 140493484 [PKP3]/140467140 [PKP1]/140457924 [PKP2] + dspa + 140481335 [JUP] --- desmb group (desmb, 140465628 [KRT1], 140465631 [KRT1], 140467998 [KRT1], 140468000 [KRT1], 140468140 [KRT1], 140469339 [KRT1], 140471303 [KRT1], 140482497 [KRT1], 140471109 [KRT2], 140471121 [KRT2], 140471296 [KRT2], 140471297 [KRT2], 140471298 [KRT2], 140471300 [KRT2], 140471301 [KRT2], 140471302 [KRT2], 140471354 [KRT2], 140482498 [KRT2], 140460269 [DES], 140480684 [VIM], 140480685 [VIM], 140481826 [VIM], 140494628 [VIM])
  140481335 [JUP] -| ctnnb1
  celsr2/celsr1a/140483641 [CELSR3] --- the complex of celsr2/celsr1a/140483641 [CELSR3] + 140486280 [VANGL]
  140486280 [VANGL] -> prickle1b/prickle2b/140467397 [PRICKLE]
  wnt5b group (wnt5b, wnt5a, wnt11, 140495998 [WNT11]) -> the complex of celsr2/celsr1a/140483641 [CELSR3] + fzd10 group
  the complex of celsr2/celsr1a/140483641 [CELSR3] + fzd10 group -> the complex of dvl3b/dvl2/140487024 [DVL] + ankrd6b
  the complex of dvl3b/dvl2/140487024 [DVL] + ankrd6b -> daam2/daam1a
  the complex of dvl3b/dvl2/140487024 [DVL] + ankrd6b -> 140489038 [RAC1]/140463980 [RAC3] (indirect effect)
  daam2/daam1a -+- rhocb/140483613 [RHOA]
  rhocb/140483613 [RHOA] -> mapk8a/mapk10/140492082 [JNK] (indirect effect)
  140489038 [RAC1]/140463980 [RAC3] -> mapk8a/mapk10/140492082 [JNK] (indirect effect)

Genes
  wnt2 (140457836): wingless-type MMTV integration site family, member 2 [K00182]
  wnt2bb (140467483): wingless-type MMTV integration site family, member 2 [K00182]
  wnt4 (140487136): wingless-type MMTV integration site family, member 4 [K00408]
  wnt5b (140458141): wingless-type MMTV integration site family, member 5 [K00444]
  wnt5a (140483772): wingless-type MMTV integration site family, member 5 [K00444]
  wnt8b (140484604): protein Wnt-8b isoform X1 [K00714]
  wnt10b (140471122): wingless-type MMTV integration site family, member 10 [K01357]
  wnt10a (140482441): wingless-type MMTV integration site family, member 10 [K01357]
  wnt11 (140481120): wingless-type MMTV integration site family, member 11 [K01384]
  140495998: wingless-type MMTV integration site family, member 11 [K01384]
  wnt16 (140457848): wingless-type MMTV integration site family, member 16 [K01558]
  apc (140485518): (RefSeq) adenomatous polyposis coli protein isoform X1 [K02085]
  apc2 (140494718): (RefSeq) adenomatous polyposis coli protein 2 isoform X1 [K02085]
  ctnnb1 (140464857): catenin beta 1 [K02105]
  axin1 (140464625): axin 1 [K02157]
  140465881: frizzled 2 [K02235]
  140464621: frizzled 3 [K02329]
  dvl3b (140478769): segment polarity protein dishevelled [K02353]
  140487024: segment polarity protein dishevelled [K02353]
  dvl2 (140492651): segment polarity protein dishevelled [K02353]
  fzd4 (140481487): (RefSeq) frizzled-4 [K02354]
  fzd8a (140480776): frizzled 5/8 [K02375]
  140481906: frizzled 5/8 [K02375]
  140477184: frizzled 6 [K02376]
  140480649: frizzled 1/7 [K02432]
  nfkb1 (140485535): nuclear factor NF-kappa-B p105 subunit [K02580]
  140492319: nuclear factor NF-kappa-B p105 subunit [K02580]
  140492018: transcription factor 7 [K02620]
  140493701: GTPase HRas [K02833]
  fzd10 (140487952): (RefSeq) frizzled-10 [K02842]
  140491366: frizzled-9 [K02842]
  lrp6 (140458078): low density lipoprotein receptor-related protein 5/6 [K03068]
  lrp5 (140493621): low density lipoprotein receptor-related protein 5/6 [K03068]
  gsk3ba (140486326): glycogen synthase kinase 3 beta [K03083; EC 2.7.11.26]
  wnt1 (140471123): wingless-type MMTV integration site family, member 1 [K03209]
  egfra (140480598): epidermal growth factor receptor [K04361; EC 2.7.10.1]
  140459705: fibroblast growth factor receptor 1-like isoform X1 [K04362; EC 2.7.10.1]
  pdgfra (140476619): (RefSeq) platelet-derived growth factor receptor alpha [K04363; EC 2.7.10.1]
  raf1b (140483727): RAF proto-oncogene serine/threonine-protein kinase [K04366; EC 2.7.11.1]
  map2k1 (140469097): mitogen-activated protein kinase kinase 1 [K04368; EC 2.7.12.2]
  map2k2a (140494514): mitogen-activated protein kinase kinase 2 [K04369; EC 2.7.12.2]
  mapk1 (140487823): mitogen-activated protein kinase 1/3 [K04371; EC 2.7.11.24]
  axin2 (140464129): axin 2 [K04385]
  140489038: ras-related C3 botulinum toxin substrate 1-like [K04392]
  cdc42 (140487139): cell division control protein 42 [K04393]
  taok3a (140487897): thousand and one amino acid protein kinase [K04429; EC 2.7.11.1]
  taok1a (140491496): thousand and one amino acid protein kinase [K04429; EC 2.7.11.1]
  140464325: mitogen-activated protein kinase kinase 3 [K04432; EC 2.7.12.2]
  mapk8a (140484633): mitogen-activated protein kinase 8/9/10 (c-Jun N-terminal kinase) [K04440; EC 2.7.11.24]
  140492082: mitogen-activated protein kinase 8/9/10 (c-Jun N-terminal kinase) [K04440; EC 2.7.11.24]
  mapk10 (140496242): mitogen-activated protein kinase 8/9/10 (c-Jun N-terminal kinase) [K04440; EC 2.7.11.24]
  140484679: inhibitor of nuclear factor kappa-B kinase subunit alpha [K04467; EC 2.7.11.10]
  tcf7l2 (140463456): transcription factor 7-like 2 [K04491]
  lef1 (140485610): lymphoid enhancer-binding factor 1 [K04492]
  psen1 (140476614): presenilin 1 [K04505; EC 3.4.23.-]
  140486280: vang-like [K04510]
  prickle1b (140458246): prickle [K04511]
  140467397: prickle [K04511]
  prickle2b (140483820): prickle [K04511]
  daam2 (140457088): (RefSeq) disheveled-associated activator of morphogenesis 2 isoform X1 [K04512]
  daam1a (140476360): (RefSeq) disheveled-associated activator of morphogenesis 1 isoform X1 [K04512]
  rhocb (140467488): Ras homolog gene family, member A [K04513]
  140483613: Ras homolog gene family, member A [K04513]
  rock1 (140477111): Rho-associated protein kinase 1 [K04514; EC 2.7.11.39]
  psen2 (140464213): presenilin 2 [K04522; EC 3.4.23.-]
  celsr1a (140466842): cadherin EGF LAG seven-pass G-type receptor 1 [K04600]
  celsr2 (140467309): cadherin EGF LAG seven-pass G-type receptor 2 [K04601]
  140483641: cadherin EGF LAG seven-pass G-type receptor 3 [K04602]
  140454586: NF-kappa-B inhibitor alpha [K04734]
  nfkbiab (140476377): NF-kappa-B inhibitor alpha [K04734]
  scn5lab (140480837): voltage-gated sodium channel type V alpha [K04838]
  140458827: voltage-gated sodium channel type I beta [K04845]
  140494211: voltage-gated sodium channel type II beta [K04846]
  scn3b (140494128): voltage-gated sodium channel type III beta [K04847]
  140494213: voltage-gated sodium channel type IV beta [K04848]
  erbb2 (140465618): (RefSeq) receptor tyrosine-protein kinase erbB-2 isoform X1 [K05083; EC 2.7.10.1]
  igf1ra (140458406): (RefSeq) LOW QUALITY PROTEIN: insulin-like growth factor 1a receptor [K05087; EC 2.7.10.1]
  pdgfrb (140491889): (RefSeq) platelet-derived growth factor receptor beta isoform X1 [K05089; EC 2.7.10.1]
  flt4 (140491905): FMS-like tyrosine kinase 4 [K05097; EC 2.7.10.1]
  kdr (140476653): (RefSeq) vascular endothelial growth factor receptor 2 [K05098; EC 2.7.10.1]
  met (140457833): proto-oncogene tyrosine-protein kinase Met [K05099; EC 2.7.10.1]
  ryk (140479192): RYK receptor-like tyrosine kinase [K05128; EC 2.7.10.1]
  140476295: gamma-aminobutyric acid receptor subunit beta [K05181]
  gabrb3 (140481189): gamma-aminobutyric acid receptor subunit beta [K05181]
  gabrb2a (140491991): gamma-aminobutyric acid receptor subunit beta [K05181]
  gabrd (140486899): gamma-aminobutyric acid receptor subunit delta [K05184]
  140495784: gamma-aminobutyric acid receptor subunit epsilon [K05185]
  gabrg1 (140476202): gamma-aminobutyric acid receptor subunit gamma [K05186]
  gabrg3 (140481190): gamma-aminobutyric acid receptor subunit gamma [K05186]
  gabrg2 (140491986): gamma-aminobutyric acid receptor subunit gamma [K05186]
  140454656: gamma-aminobutyric acid receptor subunit rho-2-like isoform X1 [K05190]
  gabrb4 (140495786): gamma-aminobutyric acid receptor subunit theta [K05192]
  rerea (140486940): arginine-glutamic acid dipeptide repeats protein [K05628]
  cdh31 (140496393): (RefSeq) B-cadherin isoform X1 [K05689]
  ctnnd1 (140468564): catenin (cadherin-associated protein), delta 1 [K05690]
  ctnna2 (140481151): (RefSeq) catenin alpha-2 isoform X1 [K05691]
  ctnna1 (140492180): (RefSeq) catenin alpha-1 isoform X1 [K05691]
  140464004: actin, cytoplasmic type 5 [K05692]
  actb2 (140464365): (RefSeq) actin, cytoplasmic 2 [K05692]
  140476837: actin-3-like [K05692]
  140476838: actin, non-muscle 6.2 [K05692]
  140476839: actin, non-muscle 6.2-like [K05692]
  140476840: actin, non-muscle 6.2-like [K05692]
  140476998: actin, cytoplasmic 2-like [K05692]
  140476999: actin, cytoplasmic type 5-like [K05692]
  140477000: actin, cytoplasmic-like [K05692]
  140454623: alpha-actinin-1-like isoform X1 [K05699]
  actn1 (140476482): (RefSeq) alpha-actinin-1 isoform X1 [K05699]
  140484676: vinculin isoform X1 [K05700]
  tjp1a (140458344): (RefSeq) tight junction protein 1 isoform X1 [K05701]
  afdna (140483161): afadin [K05702]
  140476938: focal adhesion kinase 1 [K05725; EC 2.7.10.2]
  arhgap35a (140454546): glucocorticoid receptor DNA-binding factor 1 [K05732]
  enah (140455593): enabled [K05746]
  cyfip1 (140481179): cytoplasmic FMR1 interacting protein [K05749]
  cyfip2 (140491912): cytoplasmic FMR1 interacting protein [K05749]
  140471217: NCK-associated protein 1 [K05750]
  nckap1 (140482101): NCK-associated protein 1 [K05750]
  140481856: abl interactor 2 [K05751]
  brk1 (140483607): chromosome 3 open reading frame 10 [K05752]
  wasf1 (140458031): (RefSeq) actin-binding protein WASF1 isoform X1 [K05753]
  arpc5lb (140469373): (RefSeq) actin related protein 2\/3 complex, subunit 5-like, b [K05754]
  140479788: actin-related protein 2\/3 complex subunit 5-like [K05754]
  140483671: actin-related protein 2\/3 complex subunit 4 isoform X1 [K05755]
  arpc3 (140487989): (RefSeq) actin-related protein 2\/3 complex subunit 3 [K05756]
  arpc1b (140464354): (RefSeq) actin-related protein 2\/3 complex subunit 1B [K05757]
  140464355: actin-related protein 2\/3 complex subunit 1A-B [K05757]
  arpc2 (140482499): (RefSeq) actin-related protein 2\/3 complex subunit 2 [K05758]
  140482684: focal adhesion kinase 2 [K05871; EC 2.7.10.2]
  140476462: MAGUK p55 subfamily member 5 [K06091]
  140487612: multiple PDZ domain protein [K06095]
  140479189: angiomotin like [K06104]
  amotl1 (140481516): angiomotin like [K06104]
  ppp1cb (140457232): serine/threonine-protein phosphatase PP1 catalytic subunit [K06269; EC 3.1.3.16]
  ppp1cc (140487997): serine/threonine-protein phosphatase PP1 catalytic subunit [K06269; EC 3.1.3.16]
  140454687: ena\/VASP-like protein [K06274]
  140496281: cadherin-5-like isoform X1 [K06533]
  ywhae1 (140491638): 14-3-3 protein epsilon [K06630]
  adam10a (140468914): (RefSeq) disintegrin and metalloproteinase domain-containing protein 10 isoform X1 [K06704; EC 3.4.24.81]
  140494480: disintegrin and metalloproteinase domain-containing protein 10 isoform X1 [K06704; EC 3.4.24.81]
  140476719: cadherin-2-like [K06736]
  140462989: cadherin 4, type 1, R-cadherin [K06797]
  cdh11 (140496282): cadherin 11, type 2, OB-cadherin [K06803]
  140464827: cadherin 12, type 2, N-cadherin 2 [K06804]
  cdh15 (140496245): cadherin 15, M-cadherin [K06809]
  cdh16 (140496153): cadherin 16, KSP-cadherin [K06810]
  cdh23 (140484745): (RefSeq) cadherin-23 [K06813]
  ikbkb (140459749): inhibitor of nuclear factor kappa-B kinase subunit beta [K07209; EC 2.7.11.10]
  gja1b (140461469): gap junction alpha-1 protein [K07372]
  140476861: desmocollin 1 [K07600]
  140465628: keratin, type I cytoskeletal 19-like [K07604]
  140465631: keratin, type I cytoskeletal 19-like [K07604]
  140467998: keratin, type I cytoskeletal 19-like [K07604]
  140468000: keratin, type I cytoskeletal 18-like isoform X1 [K07604]
  140468140: keratin, type I cytoskeletal 18-like [K07604]
  140469339: keratin, type I cytoskeletal 18 isoform X1 [K07604]
  140471303: keratin, type I cytoskeletal 18-like [K07604]
  140482497: keratin, type I cytoskeletal 18-like [K07604]
  140471109: keratin, type II cytoskeletal 8-like [K07605]
  140471121: keratin, type II cytoskeletal 8-like [K07605]
  140471296: keratin, type II cytoskeletal 8-like [K07605]
  140471297: keratin, type II cytoskeletal 8-like [K07605]
  140471298: keratin, type II cytoskeletal 8-like [K07605]
  140471300: keratin, type II cytoskeletal 8-like [K07605]
  140471301: keratin, type II cytoskeletal 8-like [K07605]
  140471302: keratin, type II cytoskeletal 8-like [K07605]
  140471354: keratin, type II cytoskeletal 8-like [K07605]
  140482498: keratin, type II cytoskeletal 8-like [K07605]
  140480684: vimentin-like [K07606]
  140480685: type III intermediate filament-like [K07606]
  140481826: glial fibrillary acidic protein-like [K07606]
  140494628: vimentin-like [K07606]
  140460269: desmin isoform X1 [K07610]
  desmb (140482463): (RefSeq) desmin b [K07610]
  nras (140467197): GTPase NRas [K07828]
  140489382: Ras-related protein R-Ras2 [K07830]
  rras2 (140493655): Ras-related protein R-Ras2 [K07830]
  mrasa (140482414): Ras-related protein M-Ras [K07831]
  140463980: Ras-related C3 botulinum toxin substrate 3 [K07861]
  lats1 (140464051): serine/threonine-protein kinase LATS1/2 [K08791; EC 2.7.11.1]
  xpo4 (140481356): serine/threonine-protein kinase LATS1/2 [K08791; EC 2.7.11.1]
  csnk1a1 (140492134): casein kinase 1, alpha [K08957; EC 2.7.11.1]
  140481335: junction plakoglobin-like [K10056]
  myo1d (140465905): (RefSeq) unconventional myosin-Id isoform X1 [K10356]
  myo1ea (140468921): (RefSeq) unconventional myosin-Ie isoform X1 [K10356]
  140471167: unconventional myosin-Ib-like [K10356]
  140476993: unconventional myosin-Id-like [K10356]
  myo1b (140482063): (RefSeq) unconventional myosin-Ib isoform X1 [K10356]
  myo1ha (140488109): (RefSeq) unconventional myosin-Ih isoform X1 [K10356]
  140491217: unconventional myosin-Ic-like [K10356]
  myo1f (140494629): (RefSeq) unconventional myosin-If isoform X1 [K10356]
  myo7aa (140481130): (RefSeq) myosin VIIAa isoform X1 [K10359]
  fmn1 (140476442): (RefSeq) formin isoform X1 [K10367]
  dspa (140477245): (RefSeq) desmoplakin-A isoform X1 [K10381]
  140467140: plakophilin-1-like [K10387]
  140457924: plakophilin 2 [K12642]
  140496172: erbb2-interacting protein [K12796]
  ppp1r1b (140465613): protein phosphatase 1 regulatory subunit 1B [K15494]
  pcdh7b (140469985): protocadherin delta 1 [K16498]
  140481574: protocadherin delta 1 [K16498]
  pcdh20 (140481655): protocadherin delta 1 [K16498]
  140491840: protocadherin delta 1 [K16498]
  pcdh11 (140495689): protocadherin delta 1 [K16498]
  140495690: protocadherin delta 1 [K16498]
  pcdh15b (140463621): (RefSeq) protocadherin-15b [K16500]
  140464848: LIM domain-containing protein [K16682]
  wtip (140496262): LIM domain-containing protein [K16682]
  nf2b (140491411): (RefSeq) NF2, moesin-ezrin-radixin like (MERLIN) tumor suppressor b [K16684]
  sav1 (140476298): scaffold protein salvador [K16686]
  140478725: transcriptional coactivator YAP1 [K16687]
  yap1 (140481679): transcriptional coactivator YAP1 [K16687]
  140483352: actin-related protein 2 [K17260]
  140465898: Rho-associated protein kinase 2 [K17388; EC 2.7.11.39]
  140480815: actin-related protein 3B isoform X1 [K18584]
  140482334: actin-related protein 3 isoform X1 [K18584]
  shoc2 (140463282): leucine-rich repeat protein SHOC2 [K19613]
  ankrd6b (140459063): ankyrin repeat domain-containing protein 6 [K21435]
  ush1c (140493605): (RefSeq) harmonin isoform X1 [K21877]
  140463811: pre-mRNA splicing regulator USH1G-like [K21878]
  140464039: transmembrane channel-like protein 6 isoform X1 [K21988]
  140464040: transmembrane channel-like protein 7 isoform X1 [K21988]
  140464730: transmembrane channel-like protein 7 isoform X1 [K21988]
  tmc5 (140464731): (RefSeq) transmembrane channel-like protein 5 [K21988]
  tmc2b (140492340): (RefSeq) transmembrane channel-like protein 2-B [K21988]
  tmc1 (140493361): (RefSeq) transmembrane channel-like protein 1 [K21988]
  140471276: LIM domain and actin-binding protein 1-like isoform X1 [K23026]
  140464970: catenin delta-2 [K23491]
  cib2 (140458531): (RefSeq) calcium and integrin-binding family member 2 isoform X1 [K23837]
  140482520: calcium and integrin-binding family member 2-like [K23837]
  lhfpl3 (140466905): (RefSeq) LHFPL tetraspan subfamily member 3 protein [K23893]
  140467315: LHFPL tetraspan subfamily member 5 protein-like isoform X1 [K23893]
  lhfpl4b (140471394): (RefSeq) LHFPL tetraspan subfamily member 3 protein [K23893]
  140481256: LHFPL tetraspan subfamily member 6 protein [K23893]
  lhfpl2b (140496478): (RefSeq) LHFPL tetraspan subfamily member 2b [K23893]
  tmie (140476995): transmembrane inner ear expressed protein [K23907]
  pcdh19 (140495694): protocadherin-19, delta 2 [K28837]
  140493484: plakophilin 3 [K28841]
